Glycolysis in Methylococcus capsulatus str. Bath

Class: Carbohydrate degradation. Proteins placed by automatic annotation (unreviewed entries).

Sub-pathway: D-glyceraldehyde 3-phosphate and glycerone phosphate from D-glucose
Step 4 of 4: fructose-bisphosphate aldolase (EC 4.1.2.13). Genes: fbaA-2 (MCA3041, Q602L6)
  beta-D-fructose 1,6-bisphosphate = D-glyceraldehyde 3-phosphate + dihydroxyacetone phosphate [RHEA:14729]

Sub-pathway: pyruvate from D-glyceraldehyde 3-phosphate
Step 3 of 5: phosphoglycerate mutase (2,3-diphosphoglycerate-dependent) (EC 5.4.2.11); phosphoglycerate mutase (2,3-diphosphoglycerate-independent) (EC 5.4.2.12). Genes: gpmA (MCA0753, Q60AU1)
  (2R)-2-phosphoglycerate = (2R)-3-phosphoglycerate [RHEA:15901]
Step 5 of 5: pyruvate kinase (EC 2.7.1.40). Genes: pyk (MCA2597, Q604E8)
  pyruvate + ATP = phosphoenolpyruvate + ADP + H(+) [RHEA:18157]
